Protein translocation > nucleus > nucleocytoplasmic transport > Ran-activation accessory protein (RanBP1)
Solanum tuberosum, MapMan bin assignment (PLAZA 5.0)

Identifier: 23.5.1.5
Parent bin: Protein translocation > nucleus > nucleocytoplasmic transport

Genes assigned to this bin (3):
- LOC102592691 (ran-binding protein 1 homolog a-like)
- LOC102600266 (ran-binding protein 1 homolog c-like)
- LOC102600448 (ran-binding protein 1 homolog a)
